A KEGG organism pathway
Organism: Moraxella nonliquefaciens (Prokaryotes > Bacteria > other Gammaproteobacteria > Moraxella)
Derived from the reference map by orthology, which does not show that the pathway is active here.

Reactions:
L-Tyrosine <=> 3-(4-Hydroxyphenyl)pyruvate. L-Tyrosine + 2-Oxoglutarate <=> 3-(4-Hydroxyphenyl)pyruvate + L-Glutamate (R00734, EC 2.6.1.57, 2.6.1.9). Catalysed by histidinol-phosphate aminotransferase: hisC (I6G26_01035); aromatic-amino-acid transaminase: I6G26_01875.
5-Carboxymethyl-2-hydroxymuconate <=> 5-Carboxy-2-oxohept-3-enedioate (R04379, EC 5.3.3.10). Catalysed by 5-carboxymethyl-2-hydroxymuconate isomerase: I6G26_00555.
Succinate semialdehyde => Succinate. Succinate semialdehyde + NAD+ + H2O <=> Succinate + NADH + H+ (R00713, EC 1.2.1.16). Catalysed by succinate-semialdehyde dehydrogenase / glutarate-semialdehyde dehydrogenase: I6G26_07935.
Succinate semialdehyde => Succinate. Succinate semialdehyde + NADP+ + H2O <=> Succinate + NADPH + H+ (R00714, EC 1.2.1.16, 1.2.1.79). Catalysed by succinate-semialdehyde dehydrogenase / glutarate-semialdehyde dehydrogenase: I6G26_07935.
3,4-Dihydroxyphenylethyleneglycol <=> 3,4-Dihydroxymandelaldehyde. 3,4-Dihydroxyphenylethyleneglycol + NAD+ <=> 3,4-Dihydroxymandelaldehyde + NADH + H+ (R04880, EC 1.1.1.1). Catalysed by S-(hydroxymethyl)glutathione dehydrogenase / alcohol dehydrogenase: I6G26_09865.

Compounds on the reference map, across all species:
Pyruvate; Succinate; L-Tyrosine; Fumarate; Phenol; Acetoacetate; Succinate semialdehyde; 3,4-Dihydroxy-L-phenylalanine; Tyramine; Hydroquinone; Homogentisate; L-Noradrenaline; 2,5-Dihydroxybenzoate; 4-Hydroxyphenylacetate; L-Adrenaline; 4-Coumarate; Dopaquinone; 4-Maleylacetoacetate; 3,5-Diiodo-L-tyrosine; 4-Fumarylacetoacetate; 3,4-Dihydroxyphenylacetate; 3-(4-Hydroxyphenyl)pyruvate; Maleic acid; L-Dopachrome; Thyroxine; Rosmarinate; Maleylpyruvate; N-Methyltyramine; Triiodothyronine; 3-Fumarylpyruvate; 3-Iodo-L-tyrosine; 2-Oxohept-3-enedioate; 4-Chlorophenylacetate; Dopamine; 4-Hydroxyphenylacetaldehyde; (R)-3-(4-Hydroxyphenyl)lactate; 3,4-Dihydroxyphenylacetaldehyde; 3-(3,4-Dihydroxyphenyl)pyruvate; 5-Carboxy-2-oxohept-3-enedioate; 5,6-Dihydroxyindole-2-carboxylate; 5-Carboxymethyl-2-hydroxymuconate; 3-Amino-3-(4-hydroxyphenyl)propanoate; 2-Hydroxy-5-carboxymethylmuconate semialdehyde; 4-(L-Alanin-3-yl)-2-hydroxy-cis,cis-muconate 6-semialdehyde; 5-(L-Alanin-3-yl)-2-hydroxy-cis,cis-muconate 6-semialdehyde; 4-Hydroxyphenylacetyl-CoA; 2-Hydroxy-3-(4-hydroxyphenyl)propenoate; 3,4-Dihydroxyphenylethyleneglycol; 3,4-Dihydroxymandelaldehyde; 5,6-Dihydroxyindole; Indole-5,6-quinone; 3,4-Dihydroxymandelate; 3-Methoxy-4-hydroxyphenylacetaldehyde; Homovanillate; 3-Methoxy-4-hydroxyphenylglycolaldehyde; 3-Methoxy-4-hydroxymandelate; Gentisate aldehyde; 3-Methoxytyramine; L-Metanephrine; L-Normetanephrine; 3-Hydroxyphenylacetate; 3-Methoxy-4-hydroxyphenylethyleneglycol; 4-Hydroxyphenylacetylglutamic acid; p-Hydroxyphenylacetylglycine; 2-Hydroxyhepta-2,4-dienedioate; 2-Carboxy-2,3-dihydro-5,6-dihydroxyindole; 4-Hydroxyphenylethanol; Salidroside; Stizolobate; Stizolobinate; Hordenine; 2,4-Dihydroxyhept-2-enedioate; 3,4-Dihydroxyphenylpropanoate; Cysteinyldopa; Phaeomelanin; Eumelanin; 5,6-Indolequinone-2-carboxylic acid; (R)-3-(3,4-Dihydroxyphenyl)lactate

This pathway is Tyrosine metabolism - Moraxella nonliquefaciens.
KEGG pathway mnn00350
Class: Metabolism > Amino acid metabolism

Related pathways:
Citrate cycle (TCA cycle); Phenylalanine metabolism; Phenylalanine, tyrosine and tryptophan biosynthesis; Pyruvate metabolism; Butanoate metabolism
